Organism: Mus musculus (translated from human by orthology)

Regulation collected from pathway and interaction resources:
- Cdk1 (Cyclin-dependent kinase 1) activates (majority of sources) or inhibits [this gene product] [ELM, PhosphoSite, REACH, RLIMS-P, SIGNOR, Sparser, Wang, iPTMnet; PMID 20890132, 20864540, 21505454]
- Plk1 (Serine/threonine-protein kinase PLK1) inhibits (majority of sources) or activates [this gene product] [HPRD, Lit-BM-17, PhosphoNetworks, PhosphoSite, SIGNOR, Wang, iPTMnet, phosphoELM; PMID 12852856, 26638075]
- Aurkb (Aurora kinase B) activates [this gene product] [PhosphoSite, SIGNOR, iPTMnet; PMID 20864540]
- Ar (Androgen receptor) regulates transcription of [this gene product] [HTRIdb; PMID 20610535]
- Phosphorylation at Ser89 by Plk1 [KEA, PhosphoNetworks, PhosphoSite, SIGNOR, phosphoELM; PMID 12852856]
- Phosphorylation at Thr186 by Aurkb [SIGNOR; PMID 20864540]; Cdk1 [SIGNOR; PMID 20890132]
- Phosphorylation at Ser447 by Aurkb [SIGNOR; PMID 20864540]
- Phosphorylation at Ser584 by Aurkb [SIGNOR; PMID 20864540]
- Phosphorylation at Ser685 by Plk1 [SIGNOR; PMID 12852856]
- Binding partners, no direction known: Apex2 [HPRD, SPIKE; PMID 16189514]; Ccdc33 [HPRD, SPIKE; PMID 16189514]; Clec1b [HPRD, SPIKE; PMID 16189514]; Dctn5 [HPRD, SPIKE; PMID 16189514]; Eloa [HPRD, SPIKE; PMID 16189514]; Ewsr1 [HPRD, SPIKE; PMID 16189514]; Ezh2 [HPRD, SPIKE; PMID 16169070]; Fam107a [HPRD, SPIKE; PMID 16189514]; Gcc1 [HPRD, SPIKE; PMID 16189514]; Gpkow [HPRD, SPIKE; PMID 16189514]; Kansl1 [HPRD, SPIKE; PMID 16189514]; Kat7 [HPRD, SPIKE; PMID 16189514]; Lrsam1 [HPRD, SPIKE; PMID 16169070]; Mad1l1 [HPRD, SPIKE; PMID 16189514]; Mbip [HPRD, SPIKE; PMID 16189514]; Mcm10 [HPRD, SPIKE; PMID 16189514]; Rcor3 [HPRD, IntAct, SPIKE; PMID 16189514, 25416956]; Rgs2 [HINT, HPRD, SPIKE; PMID 33961781, 16189514]; Syt17 [HPRD, SPIKE; PMID 16189514]; Tnnt1 [HPRD, SPIKE; PMID 16189514]; Tspyl4 [HPRD, SPIKE; PMID 16189514]; Utp14a [HPRD, SPIKE; PMID 16189514]; Yju2b [HPRD, SPIKE; PMID 16189514]; Zfc3h1 [HPRD, SPIKE; PMID 16189514]; Zfhx3 [HPRD, SPIKE; PMID 16189514]; Zfp646 [HPRD, SPIKE; PMID 16189514]; Znf426 [HPRD, SPIKE; PMID 16189514]

Target: Ninl
Identifier: Q6ZQ12
Protein name: Ninein-like protein